Malonyl-CoA biosynthesis in Deinococcus yavapaiensis KR-236

Class: Lipid metabolism. Proteins placed by automatic annotation (unreviewed entries).

Sub-pathway: malonyl-CoA from acetyl-CoA
Step 1 of 1: biotin carboxylase (EC 6.3.4.14). Genes: DES52_10353 (A0A318SQR4)
  N(6)-biotinyl-L-lysyl-[protein] + hydrogencarbonate + ATP = N(6)-carboxybiotinyl-L-lysyl-[protein] + ADP + phosphate + H(+) [RHEA:13501]
Step 1 of 1: acetyl-CoA carboxytransferase (EC 2.1.3.15). Genes: accD (DES52_10330, A0A318SAG3), accA (DES52_10329, A0A318SL08)
  N(6)-carboxybiotinyl-L-lysyl-[protein] + acetyl-CoA = N(6)-biotinyl-L-lysyl-[protein] + malonyl-CoA [RHEA:54728]
